One subsystem of EMBL GEMs Magnetospirillum gryphiswaldense MSR 1 v2, a genome-scale metabolic model of Magnetospirillum gryphiswaldense MSR 1 v2: 18 reactions and 25 genes.
The model file names no subsystems; reactions are grouped by the subsystem or pathway that their identifiers have in BiGG, VMH, KEGG or MetaCyc, so a group may be only a fragment of its pathway.

1. Enolase, EC 4.2.1.11
   D-Glycerate 2-phosphate <-> H2O + Phosphoenolpyruvate  (cytosol)
   Genes: WP_024079210.1

2. Pyruvate kinase, EC 2.7.1.40
   ADP + H+ + Phosphoenolpyruvate -> ATP + Pyruvate  (cytosol)
   Genes: WP_024079721.1 or WP_024080265.1

3. Hexokinase (D-glucose:ATP), EC 2.7.1.2
   ATP + D-Glucose -> ADP + D-Glucose 6-phosphate + H+  (cytosol)
   Genes: WP_024079102.1

4. Glucose-6-phosphate isomerase, EC 5.3.1.9
   D-Glucose 6-phosphate <-> D-Fructose 6-phosphate  (cytosol)
   Genes: WP_024081012.1

5. Phosphofructokinase, EC 2.7.1.11
   ATP + D-Fructose 6-phosphate -> ADP + D-Fructose 1,6-bisphosphate + H+  (cytosol)
   Genes: WP_024079709.1

6. Fructose-bisphosphate aldolase, EC 4.1.2.13
   D-Fructose 1,6-bisphosphate <-> Dihydroxyacetone phosphate + Glyceraldehyde 3-phosphate  (cytosol)
   Genes: WP_024082267.1

7. Triose-phosphate isomerase, EC 5.3.1.1
   Dihydroxyacetone phosphate <-> Glyceraldehyde 3-phosphate  (cytosol)
   Genes: WP_024081673.1 or WP_041633453.1

8. Glyceraldehyde-3-phosphate dehydrogenase, EC 1.2.1.59
   Glyceraldehyde 3-phosphate + NAD+ + Phosphate <-> 3-Phospho-D-glyceroyl phosphate + H+ + NADH  (cytosol)
   Genes: WP_041634769.1

9. Phosphoglycerate kinase, EC 2.7.2.3
   3-Phospho-D-glycerate + ATP <-> 3-Phospho-D-glyceroyl phosphate + ADP  (cytosol)
   Genes: WP_024081673.1

10. Fructose-bisphosphatase, EC 3.1.3.11
   D-Fructose 1,6-bisphosphate + H2O -> D-Fructose 6-phosphate + Phosphate  (cytosol)
   Genes: WP_024079305.1 or WP_024079385.1 or WP_052589046.1

11. PEPCK re, EC 4.1.1.32
   GTP + Oxaloacetate -> CO2 + GDP + Phosphoenolpyruvate  (cytosol)
   Genes: WP_024080003.1

12. Phosphoglycerate mutase, EC 5.4.2.12
   D-Glycerate 2-phosphate <-> 3-Phospho-D-glycerate  (cytosol)
   Genes: WP_024081031.1 or WP_024081277.1 or WP_024081827.1

13. 1,4-alpha-glucan branching enzyme (glycogen -> bglycogen), EC 2.4.1.18
   Glycogen -> Branching glycogen  (cytosol)
   Genes: WP_024078775.1

14. Glycogen phosphorylase, EC 2.4.1.1
   Branching glycogen + Phosphate -> D-Glucose 1-phosphate  (cytosol)
   Genes: WP_024078778.1

15. Glucose-1-phosphate adenylyltransferase, EC 2.7.7.27
   ATP + D-Glucose 1-phosphate + H+ -> ADPglucose + Diphosphate  (cytosol)
   Genes: WP_024079100.1 or WP_024081860.1

16. Glycogen synthase (ADPGlc), EC 2.4.1.21
   ADPglucose -> ADP + Glycogen + H+  (cytosol)
   Genes: WP_024079101.1 or WP_024081537.1

17. Glycogen phosphorylase
   Glycogen + Phosphate -> D-Glucose 1-phosphate  (cytosol)
   Genes: WP_024078775.1 or WP_024078778.1 or WP_024080098.1

18. Glycogen debranching enzyme (bglycogen -> glycogen), EC 2.4.1.18
   Branching glycogen -> Glycogen  (cytosol)
   Genes: WP_024078776.1

Subsystem: Glycolysis / Gluconeogenesis